Organism: Mucor circinelloides 1006PhL. Proteins placed by automatic annotation (unreviewed entries).

Sub-pathway: L-leucine from 3-methyl-2-oxobutanoate
Step 2 of 4: 3-isopropylmalate dehydratase (EC 4.2.1.33). Genes: HMPREF1544_05400 (S2K694)
  (2R,3S)-3-isopropylmalate = (2S)-2-isopropylmalate [RHEA:32287]
Step 3 of 4: 3-isopropylmalate dehydrogenase (EC 1.1.1.85). Genes: HMPREF1544_09430 (S2J6B8)
  (2R,3S)-3-isopropylmalate + NAD(+) = 4-methyl-2-oxopentanoate + CO2 + NADH [RHEA:32271]

Not placed at a step:
Other members. Genes: HMPREF1544_07268 (S2J744)

Pathway: L-leucine biosynthesis (amino-acid biosynthesis) in Mucor circinelloides 1006PhL.
